One subsystem of AGORA2 Slackia exigua ATCC 700122, a genome-scale metabolic model of Slackia exigua ATCC 700122, version 2.01: 98 reactions and 100 genes.

reaction | equation | compartment | EC | gene rule | PMID
Demand for ATP, Cytosolic | ATP + Water → ADP + proton + hydrogenphosphate | cytosol | - | - | -
DNA replication | → DNA replication | cytosol | - | unknown gene and g.2778.peg.213 and g.2778.peg.409 and unknown gene and g.2778.peg.271 and g.2778.peg.1643 and g.2778.peg.969 and unknown gene and g.2778.peg.955 and g.2778.peg.737 and g.2778.peg.750 and unknown gene and g.2778.peg.968 and g.2778.peg.856 and unknown gene and g.2778.peg.1293 and g.2778.peg.11 and g.2778.peg.331 and g.2778.peg.447 and unknown gene and g.2778.peg.1673 and (g.2778.peg.1124 or g.2778.peg.1079) and unknown gene | -
Protein biosynthesis | → Protein biosynthesis | cytosol | - | g.2778.peg.1668 and g.2778.peg.240 and g.2778.peg.241 and g.2778.peg.1566 and g.2778.peg.1417 and g.2778.peg.511 and g.2778.peg.5 and g.2778.peg.893 and g.2778.peg.206 and g.2778.peg.1537 and g.2778.peg.161 and g.2778.peg.892 and g.2778.peg.943 and g.2778.peg.1157 and g.2778.peg.68 and g.2778.peg.325 and g.2778.peg.46 and g.2778.peg.715 and g.2778.peg.930 and g.2778.peg.19 and g.2778.peg.1722 and g.2778.peg.747 and g.2778.peg.992 and g.2778.peg.1555 and g.2778.peg.951 and g.2778.peg.803 and g.2778.peg.1529 and g.2778.peg.27 and g.2778.peg.1718 and g.2778.peg.122 and g.2778.peg.1702 and g.2778.peg.315 and g.2778.peg.719 and g.2778.peg.1331 and g.2778.peg.151 and g.2778.peg.1268 and g.2778.peg.1083 and g.2778.peg.1604 and g.2778.peg.368 and g.2778.peg.739 and g.2778.peg.436 and g.2778.peg.88 and g.2778.peg.796 and g.2778.peg.1422 and unknown gene and g.2778.peg.1070 and g.2778.peg.578 and g.2778.peg.505 and unknown gene and g.2778.peg.970 and g.2778.peg.353 and g.2778.peg.469 and g.2778.peg.473 and g.2778.peg.1305 and g.2778.peg.1426 and g.2778.peg.861 and g.2778.peg.1019 and g.2778.peg.1163 and g.2778.peg.1206 and g.2778.peg.470 and unknown gene and g.2778.peg.1549 and g.2778.peg.668 and g.2778.peg.835 and g.2778.peg.12 and g.2778.peg.386 and g.2778.peg.449 and g.2778.peg.1597 and g.2778.peg.378 and g.2778.peg.944 and (g.2778.peg.61 or g.2778.peg.508) and g.2778.peg.1527 and g.2778.peg.522 and g.2778.peg.662 and g.2778.peg.339 and g.2778.peg.705 and g.2778.peg.558 | -
RNA transcription | → RNA transcription | cytosol | - | g.2778.peg.1288 and unknown gene and g.2778.peg.144 and unknown gene and g.2778.peg.63 and g.2778.peg.1301 and g.2778.peg.1552 and unknown genes and g.2778.peg.397 and g.2778.peg.1249 and g.2778.peg.460 | -
Boundary reactions, cytosol, leaves the system: 5-Methylthio-D-ribose; Sodium; L-homocysteine; KDO(2)-lipid IV(A) with laurate; teichuronic acid (GlcA + GalNac, 45 repeating unit).
Boundary reactions, cytosol, both ways: 4,5-dihydroxy-2,3-pentanedione; Produced biomass; Peptidoglycan polymer (n-1 subunits).
Boundary reactions, extracellular space, both ways: meso-2,6-Diaminoheptanedioate; 2-Demethylmenaquinone 8; 4-Amino-5-hydroxymethyl-2-methylpyrimidine; 7-Aminoclonazepam; L-cysteate(1-); Acetate; Adenosine; Adenosylcobalamin; L-alanine; 7-Amino Nitrozepam; L-arginine; L-asparagine; arsenite; arsenate; Biotin; butanesulfonate; calcium(2+); Cadmium; L-cysteinylglycine; Chloramphenicol; Chloride; Carbon dioxide; Co2+; Cu2+; Clonazepam; 1,4-Dihydroxy-2-naphthoate; Dimethyl sulfide; Dimethyl sulfoxide; ethanesulfonate; Fe2+; Fe3+; Folate; Formate; L-glutamate; Glycine; Guanosine; Oxidized glutathione; Guanine; proton; Water; Hydrogen sulfide; hexanesulfonate; Hg2+; Isethionic acid; potassium; L-methionine; magnesium; Mn2+; 3-(n-Morpholino)Propanesulfonic Acid; Menaquinone 8; methanesulfonate; Sodium; Nicotinate; Nitrosochloramphenicol; Ammonium; Nitrite; Nitrate; Nitrazepam, Benzalin, Neozepam; O2; octadecanoate (n-C18:0); Ornithine; Lead; Polysulfide; L-phenylalanine; Protoheme; hydrogenphosphate; (R)-Pantothenate; Diphosphate; L-proline; Pyridoxamine; Pyridoxal; Pyridoxine; Ubiquinone-8; Riboflavin; Siroheme; Sulfite; sulfate; Spermidine; Succinate; sulfoacetate; Taurine; Thiamin; Thymidine; L-tryptophan; thiosulfate(2-); Zinc.

Genes: g.2778.peg.213, g.2778.peg.409, g.2778.peg.271, g.2778.peg.1643, g.2778.peg.969, g.2778.peg.955, g.2778.peg.737, g.2778.peg.750, g.2778.peg.968, g.2778.peg.856, g.2778.peg.1293, g.2778.peg.11, g.2778.peg.331, g.2778.peg.447, g.2778.peg.1673, g.2778.peg.1124, g.2778.peg.1079, g.2778.peg.1668, g.2778.peg.240, g.2778.peg.241, g.2778.peg.1566, g.2778.peg.1417, g.2778.peg.511, g.2778.peg.5, g.2778.peg.893, g.2778.peg.206, g.2778.peg.1537, g.2778.peg.161, g.2778.peg.892, g.2778.peg.943, g.2778.peg.1157, g.2778.peg.68, g.2778.peg.325, g.2778.peg.46, g.2778.peg.715, g.2778.peg.930, g.2778.peg.19, g.2778.peg.1722, g.2778.peg.747, g.2778.peg.992, g.2778.peg.1555, g.2778.peg.951, g.2778.peg.803, g.2778.peg.1529, g.2778.peg.27, g.2778.peg.1718, g.2778.peg.122, g.2778.peg.1702, g.2778.peg.315, g.2778.peg.719, g.2778.peg.1331, g.2778.peg.151, g.2778.peg.1268, g.2778.peg.1083, g.2778.peg.1604, g.2778.peg.368, g.2778.peg.739, g.2778.peg.436, g.2778.peg.88, g.2778.peg.796, g.2778.peg.1422, g.2778.peg.1070, g.2778.peg.578, g.2778.peg.505, g.2778.peg.970, g.2778.peg.353, g.2778.peg.469, g.2778.peg.473, g.2778.peg.1305, g.2778.peg.1426, g.2778.peg.861, g.2778.peg.1019, g.2778.peg.1163, g.2778.peg.1206, g.2778.peg.470, g.2778.peg.1549, g.2778.peg.668, g.2778.peg.835, g.2778.peg.12, g.2778.peg.386, g.2778.peg.449, g.2778.peg.1597, g.2778.peg.378, g.2778.peg.944, g.2778.peg.61, g.2778.peg.508, g.2778.peg.1527, g.2778.peg.522, g.2778.peg.662, g.2778.peg.339, g.2778.peg.705, g.2778.peg.558, g.2778.peg.1288, g.2778.peg.144, g.2778.peg.63, g.2778.peg.1301, g.2778.peg.1552, g.2778.peg.397, g.2778.peg.1249, g.2778.peg.460

Subsystem: Exchange/demand reaction